A KEGG organism pathway
Organism: Weissella cibaria (Prokaryotes > Bacteria > Bacilli > Weissella)
The steps and any description are KEGG's general ones. This genome's genes are matched to them by orthology.

## Reactions
  UDP-N-acetyl-alpha-D-glucosamine <=> UDP-N-acetyl-D-mannosamine (R00420, EC 5.1.3.14). Catalysed by UDP-N-acetylglucosamine 2-epimerase (non-hydrolysing): AO080_03085.
  D-Glucose 1-phosphate <=> UDP-glucose. UTP + D-Glucose 1-phosphate <=> Diphosphate + UDP-glucose (R00289, EC 2.7.7.9). Catalysed by UTP--glucose-1-phosphate uridylyltransferase: AO080_10640.
  N-Acetyl-alpha-D-glucosamine 1-phosphate => UDP-N-acetyl-alpha-D-glucosamine. UTP + N-Acetyl-alpha-D-glucosamine 1-phosphate <=> Diphosphate + UDP-N-acetyl-alpha-D-glucosamine (R00416, EC 2.7.7.23). Catalysed by bifunctional UDP-N-acetylglucosamine pyrophosphorylase / glucosamine-1-phosphate N-acetyltransferase: glmU (AO080_00760).

## Other genes on the map
  AO080_03665: UDP-glucose 4-epimerase [K01784; EC 5.1.3.2]
  AO080_03110: epimerase [K01784; EC 5.1.3.2]
  AO080_09095: UDP-galactopyranose mutase [K01854; EC 5.4.99.9]
  AO080_03345: mannose-6-phosphate isomerase [K01809; EC 5.3.1.8]

This pathway is O-Antigen nucleotide sugar biosynthesis - Weissella cibaria.
KEGG pathway wcb00541
Class: Metabolism > Glycan biosynthesis and metabolism
